Clusters of the STRING functional association network
Organism: Clostridioides difficile 630
Each line gives the genes, then the name.

sleB, rsiT, csfT, csfU, rsiU, CAJ68765.1, CAJ68766.1 -> Mixed, incl. RNA polymerase sigma-70 like, and Transducer
CAJ67889.1, CAJ67891.1, CAJ67892.2, CAJ67893.1, CAJ67894.1, CAJ68326.1, CAJ68327.1, CAJ68328.1, CAJ68770.1, CAJ68771.1 -> Mixed, incl. YtxH-like protein, and Phosphodiesterase MJ0936/Vps29
CAJ67889.1, CAJ67891.1, CAJ67892.2, CAJ67893.1, CAJ67894.1 -> Mixed, incl. Phosphodiesterase MJ0936/Vps29, and ABC-2 membrane transporter-like
CAJ68326.1, CAJ68327.1, CAJ68328.1, CAJ68770.1, CAJ68771.1 -> Mixed, incl. YtxH-like protein, and Domain of unknown function DUF1648
cls, ApeB, CAJ67152.1, CAJ67914.1, CAJ67915.1, ApeA, CAJ67917.1, CAJ67919.1, CAJ68325.1, CAJ68362.1, CAJ68410.1, CAJ68411.1, CAJ68639.1, CAJ69043.1, CAJ69044.1, CAJ69045.1, CAJ69046.1, CCA62861.1, CAJ69322.1, CAJ69407.2, CAJ69645.1, CAJ69646.1, CAJ69651.1, CAJ69698.2, CAJ69744.1, mprF-3, cls1 -> Mixed, incl. Putative ABC-transporter type IV, and Lipid metabolism
cls, CAJ68325.1, CAJ68362.1, CAJ68639.1, CAJ69043.1, CAJ69044.1, CAJ69045.1, CAJ69046.1, CCA62861.1, CAJ69407.2, CAJ69645.1, CAJ69646.1, CAJ69651.1, CAJ69698.2, CAJ69744.1, mprF-3, cls1 -> Mixed, incl. Putative ABC-transporter type IV, and Cardiolipin synthase
cls, CAJ68325.1, CAJ68362.1, CAJ68639.1, CAJ69043.1, CAJ69645.1, CAJ69646.1, CAJ69651.1, CAJ69698.2, CAJ69744.1, mprF-3, cls1 -> Mixed, incl. Putative ABC-transporter type IV, and Cardiolipin synthase
CAJ68325.1, CAJ68639.1, CAJ69043.1, CAJ69698.2, CAJ69744.1 -> Putative ABC-transporter type IV, and CoA enzyme activase
YwlE, YwlC, CAJ70386.1, prfA, hemK, CAJ70389.1 -> Mixed, incl. Peptidyl-glutamine methylation, and Zinc/iron permease
CAJ69044.1, CAJ69045.1, CAJ69046.1, CCA62861.1, CAJ69407.2 -> VanZ-like, and Acetyltransferase (GNAT) domain
ApeB, CAJ67152.1, CAJ67914.1, CAJ67915.1, ApeA, CAJ67917.1, CAJ67919.1, CAJ68410.1, CAJ68411.1, CAJ69322.1 -> Mixed, incl. Peptidase M18, and Signaling receptor activity
ApeB, CAJ67152.1, CAJ68410.1, CAJ68411.1, CAJ69322.1 -> Mixed, incl. Peptidase M18, and Signaling receptor activity
CAJ67914.1, CAJ67915.1, ApeA, CAJ67917.1, CAJ67919.1 -> Mixed, incl. Peptidase M18, and UbiC transcription regulator-associated
CAJ67685.1, CAJ67686.2, oppB, oppC, oppA, oppD, CAJ67706.1, CAJ67707.1, CAJ67708.1, CAJ67709.1, CAJ67710.1, CAJ67711.1, opuCA, opuCC, coaE, CAJ67982.1, CAJ67983.1, CAJ67985.1, mgsA, CAJ68245.1, CAJ68697.1, AppF, AppD, appA, appB, appC, CAJ70112.1, CAJ70113.1 -> Mixed, incl. Nickel cation transmembrane transporter activity, and ATP-binding cassette (ABC) transporter complex
CAJ67685.1, CAJ67686.2, oppB, oppC, oppA, oppD, opuCA, opuCC, coaE, CAJ67982.1, CAJ67983.1, CAJ67985.1, mgsA, CAJ68245.1, CAJ68697.1, AppF, AppD, appA, appB, appC, CAJ70112.1, CAJ70113.1 -> Mixed, incl. Nickel cation transmembrane transporter activity, and Solute-binding protein family 5
oppB, oppC, oppA, oppD, coaE, CAJ67982.1, CAJ67983.1, CAJ67985.1, mgsA, AppF, AppD, appA, appB, appC -> Mixed, incl. Nickel cation transmembrane transporter activity, and Solute-binding protein family 5
AppF, AppD, appA, appB, appC -> Oligopeptide/dipeptide transporter, C-terminal region, and Nickel cation transmembrane transporter activity
coaE, CAJ67982.1, CAJ67983.1, CAJ67985.1, mgsA -> Mixed, incl. Transglycosylase SLT domain, and Methylglyoxal metabolic process
opuCA, opuCC, CAJ68245.1, CAJ70112.1, CAJ70113.1 -> Glycine betaine transport, and ABC-type glycine betaine transport system, substrate-binding domain
CAJ67706.1, CAJ67707.1, CAJ67708.1, CAJ67709.1, CAJ67710.1, CAJ67711.1 -> Mixed, incl. ABC transporter, substrate-binding protein, and ABC transporter, permease
CAJ66993.1, cooS, CAJ66997.1, CAJ66998.1, CAJ67459.1, CAJ67460.1, CAJ67461.1, cooS1, CooC, MetV, CAJ67558.1, AcsD, AcsC, AcsE, CdhC, CAJ67564.1, CAJ67565.1, CAJ67566.1, lipM, CAJ67568.1, CAJ67569.1, CAJ67570.1, CAJ67603.1, CAJ67701.1, modA, modB, modC, CAJ67727.1, moeA, mobB, CAJ68214.2, CAJ68333.1, CAJ68390.1, mobA, moaB, moaA, moaC, CAJ68583.1, CAJ69053.1, CAJ69054.2, CAJ69062.1, CAJ69063.1, CAJ69198.1, CAJ69199.1, CAJ69200.1, CAJ69201.1, CAJ69202.1, hydN1, hydA, hydN2, fdhD, fdhF, CAJ70218.2, CAJ70308.1, CAJ70309.1, CAJ70310.1 -> Mixed, incl. Metal cluster binding, and Prosthetic group metabolic process
CAJ67459.1, CAJ67460.1, CAJ67461.1, CAJ67603.1, CAJ67701.1, modA, modB, modC, CAJ67727.1, moeA, mobB, CAJ68214.2, CAJ68333.1, CAJ68390.1, mobA, moaB, moaA, moaC, CAJ68583.1, CAJ69053.1, CAJ69054.2, CAJ69062.1, CAJ69063.1, CAJ69198.1, CAJ69199.1, CAJ69200.1, CAJ69201.1, CAJ69202.1, hydN1, hydA, hydN2, fdhD, fdhF, CAJ70308.1, CAJ70309.1, CAJ70310.1 -> Mixed, incl. Prosthetic group metabolic process, and 4Fe-4S ferredoxin-type, iron-sulphur binding domain
CAJ67603.1, CAJ67701.1, modA, modB, modC, CAJ67727.1, moeA, mobB, CAJ68333.1, CAJ68390.1, mobA, moaB, moaA, moaC, CAJ68583.1, CAJ69062.1, CAJ69063.1, CAJ69198.1, CAJ69199.1, CAJ69200.1, CAJ69201.1, CAJ69202.1, hydN1, hydA, hydN2, fdhD, fdhF, CAJ70308.1, CAJ70309.1, CAJ70310.1 -> Mixed, incl. Prosthetic group metabolic process, and Cellular respiration
CAJ67603.1, CAJ67727.1, moeA, mobB, CAJ68333.1, CAJ68390.1, mobA, moaB, moaA, moaC, CAJ68583.1, CAJ69062.1, CAJ69063.1, hydN1, hydA, hydN2, fdhD, fdhF, CAJ70308.1, CAJ70309.1, CAJ70310.1 -> Prosthetic group metabolic process, and Cellular respiration
CAJ67603.1, moeA, mobB, mobA, moaB, moaA, moaC, CAJ68583.1, CAJ69062.1, CAJ69063.1, fdhD -> Prosthetic group metabolic process, and Molybdopterin oxidoreductase
moeA, moaB, moaA, moaC, CAJ68583.1 -> Prosthetic group metabolic process
CAJ68390.1, hydN1, hydA, hydN2, fdhF, CAJ70308.1, CAJ70309.1, CAJ70310.1 -> NADH dehydrogenase (ubiquinone) activity, and 4Fe-4S dicluster domain
Mrp, CAJ68848.1, hfq, miaA, miaB, hflX-2 -> Mixed, incl. GTPase HflX, and Flagellum site-determining protein YlxH/ Fe-S cluster assembling factor NBP35
modA, modB, modC, CAJ69198.1, CAJ69199.1 -> Molybdate ion transport, and Sulfate transport
CAJ67459.1, CAJ67460.1, CAJ67461.1, CAJ68214.2, CAJ69053.1, CAJ69054.2 -> Mixed, incl. Crp-type HTH domain, and CBS domain
CAJ66993.1, cooS, CAJ66997.1, CAJ66998.1, cooS1, CooC, MetV, CAJ67558.1, AcsD, AcsC, AcsE, CdhC, CAJ67564.1, CAJ67568.1, CAJ67569.1, CAJ67570.1, CAJ70218.2 -> Mixed, incl. Methane metabolism, and Nickel insertion ATPase/GTPase (CO dehydrogenase maturation factor), CooC type
cooS1, CooC, MetV, CAJ67558.1, AcsD, AcsC, AcsE, CdhC, CAJ67564.1, CAJ70218.2 -> Mixed, incl. Dihydropteroate synthase-like, and Nickel insertion ATPase/GTPase (CO dehydrogenase maturation factor), CooC type
cooS1, AcsD, AcsC, AcsE, CdhC -> CO dehydrogenase/acetyl-CoA synthase delta subunit, and Carbon-monoxide dehydrogenase (acceptor) activity
CAJ67840.1, CAJ67841.1, CAJ67842.1, ssuC, ssuB, ssuA, CAJ68779.1, CAJ68853.1, CAJ68854.1, CAJ68855.1, CAJ68856.1, CCA62872.1, CAJ69245.1, CAJ69246.2, CD630_23620, CAJ69248.1, CAJ69249.1, CAJ69250.1, CAJ69251.1, CAJ69252.1, CAJ69253.1, ssuA2, ssuB2, ssuC2, CAJ69886.1 -> Mixed, incl. SsuA/THI5-like, and Sulfur metabolism
CAJ67840.1, CAJ67841.1, CAJ67842.1, ssuC, ssuB, ssuA, CAJ68779.1, CAJ68853.1, CAJ68854.1, CAJ68855.1, CAJ68856.1, ssuA2, ssuB2, ssuC2 -> Mixed, incl. Sulfur metabolism, and NMT1/THI5 like
ssuC, ssuB, ssuA, ssuA2, ssuB2, ssuC2 -> Sulfur metabolism
CCA62872.1, CAJ69245.1, CAJ69246.2, CD630_23620, CAJ69248.1, CAJ69249.1, CAJ69250.1, CAJ69251.1, CAJ69252.1, CAJ69253.1 -> Mixed, incl. NMT1/THI5 like, and Oxidoreductase activity, acting on a sulfur group of donors, NAD(P) as acceptor
CAJ69246.2, CAJ69248.1, CAJ69249.1, CAJ69250.1, CAJ69252.1 -> Mixed, incl. NMT1/THI5 like, and Amino acid transport
CAJ68426.1, CAJ68912.1, CAJ68954.1, CAJ68955.1, CAJ68956.1, xdhA, XdhB1, CAJ68963.1, xdhA1, XdhB2, xdhC1, CAJ68967.2, YlmB, dpaL, XdhA3, xdhC2, CAJ68974.2, CAJ68977.1, CAJ68978.1, CAJ68979.2, CAJ68982.1, CAJ68983.1, XdhD, XdhC3, xdhB, NhaP1, CCA62853.1, mprF, CAJ68989.1, CAJ68990.1, CAJ69591.1, XdhA5, CAJ70078.1, CAJ70079.1, CAJ70080.1, dpaL1, YqeB -> Mixed, incl. Oxidoreductase activity, acting on CH or CH2 groups, NAD or NADP as acceptor, and 5-methylthioadenosine deaminase activity
CAJ68426.1, CAJ68912.1, CAJ68954.1, CAJ68955.1, CAJ68956.1, xdhA, XdhB1, CAJ68963.1, xdhA1, XdhB2, xdhC1, CAJ68967.2, YlmB, dpaL, XdhA3, xdhC2, CAJ68974.2, XdhD, XdhC3, xdhB, CAJ69591.1, XdhA5, CAJ70078.1, CAJ70079.1, CAJ70080.1, dpaL1, YqeB -> Mixed, incl. Oxidoreductase activity, acting on CH or CH2 groups, NAD or NADP as acceptor, and 5-methylthioadenosine deaminase activity
